Organism: Musa acuminata
Source: MapMan bin assignment (PLAZA 5.0)

Component LFR (2):
Ma04_g25740, Ma07_g06660

Component G2481-1 (3):
Ma04_g20180, Ma05_g13380, Ma05_g15320

Component DSSP-related (7):
Ma02_g08120 Ma01_g07090 Ma03_g17360 Ma06_g29220 Ma05_g08590 Ma08_g28770 Ma07_g28140

Component LUH (8):
Ma01_g05340 Ma01_g23110 Ma04_g23320 Ma05_g09900 Ma05_g16600 Ma06_g03370 Ma07_g08470 Ma11_g06540

MapMan bin: Chromatin organisation > nucleosome remodeling > SWI/SNF chromatin remodeling complexes > plant-specific components
Identifier: 12.4.1.3
Parent bin: Chromatin organisation > nucleosome remodeling > SWI/SNF chromatin remodeling complexes
Child terms with annotated genes: Chromatin organisation > nucleosome remodeling > SWI/SNF chromatin remodeling complexes > plant-specific components > component LFR (2); Chromatin organisation > nucleosome remodeling > SWI/SNF chromatin remodeling complexes > plant-specific components > component G2481-1 (3); Chromatin organisation > nucleosome remodeling > SWI/SNF chromatin remodeling complexes > plant-specific components > component DSSP-related (7); Chromatin organisation > nucleosome remodeling > SWI/SNF chromatin remodeling complexes > plant-specific components > component LUH (8)
